DTDP-L-rhamnose biosynthesis in Marispirochaeta aestuarii

Class: Carbohydrate biosynthesis. Proteins placed by automatic annotation (unreviewed entries).

Member: dTDP-4-dehydrorhamnose 3,5-epimerase (EC 5.1.3.13). Genes: B4O97_11805 (A0A1Y1RWN4)
  dTDP-4-dehydro-6-deoxy-alpha-D-glucose = dTDP-4-dehydro-beta-L-rhamnose [RHEA:16969]
Member: dTDP-4-dehydrorhamnose reductase (EC 1.1.1.133). Genes: B4O97_11810 (A0A1Y1RWN3), B4O97_11880 (A0A1Y1RXV0)
  dTDP-beta-L-rhamnose + NADP(+) = dTDP-4-dehydro-beta-L-rhamnose + NADPH + H(+) [RHEA:21796]
